UMP biosynthesis via salvage pathway in Luteipulveratus mongoliensis

Class: Pyrimidine metabolism. Proteins placed by automatic annotation (unreviewed entries).

Sub-pathway: UMP from uracil
Step 1 of 1: uracil phosphoribosyltransferase (EC 2.4.2.9). Genes: upp (VV02_24445, A0A0K1JNH9)
  UMP + diphosphate = 5-phospho-alpha-D-ribose 1-diphosphate + uracil [RHEA:13017]
